Starch and sucrose metabolism in Lactobacillus heilongjiangensis DSM 28069
Subsystem of EMBL GEMs Lactobacillus heilongjiangensis DSM 28069, a genome-scale metabolic model of Lactobacillus heilongjiangensis DSM 28069. It holds 6 reactions and 6 genes.
The model file names no subsystems; reactions are grouped by the subsystem or pathway that their identifiers have in BiGG, VMH, KEGG or MetaCyc, so a group may be only a fragment of its pathway.

- H2O + Cellobiose → 2 D-Glucose in the cytosol. Beta-glucosidase (EC 3.2.1.74), encoded by WP_041499280.1.
- ATP + H2O + Cellobiose → ADP + D-Glucose 6-phosphate + D-Glucose + H+ in the cytosol. Beta-glucoside kinase, encoded by WP_041501131.1.
- H2O + Alpha,alpha'-Trehalose 6-phosphate → D-Fructose + D-Glucose 6-phosphate in the cytosol. Beta-fructofuranosidase, encoded by WP_041499102.1.
- H2O + Maltose 6'-phosphate → D-Glucose 6-phosphate + D-Glucose in the cytosol. Maltose 6  phosphate glucosidase (EC 3.2.1.122), encoded by WP_041499102.1.
- H2O + Maltose → 2 D-Glucose in the cytosol. Alpha glucosidase (EC 3.2.1.20), encoded by WP_041499097.1 or WP_041501814.1.
- Maltose + Phosphate → D-Glucose + Beta D Glucose 1 phosphate in the cytosol. Maltose phosphorylase (EC 2.4.1.8), encoded by WP_041501821.1.